Organism: Chlamydomonas reinhardtii
Source: MapMan bin assignment (PLAZA 5.0)

Genes assigned to this bin (1):
- CHLRE_12g513200v5 (uncharacterized protein)

MapMan bin: Carbohydrate metabolism > plastidial glycolysis > enolase
Identifier: 3.12.7
Parent bin: Carbohydrate metabolism > plastidial glycolysis
